AGORA2 Bacteroides barnesiae DSM 18169 JCM 13652: Valine, leucine, and isoleucine metabolism
Organism: Bacteroides barnesiae DSM 18169 JCM 13652
22 reactions and 11 genes.

- (R)-2,3-Dihydroxy-3-methylpentanoate + NADP+ <=> (R)-3-Hydroxy-3-methyl-2-oxopentanoate + H+ + NADPH in the cytosol. (R)-2,3-Dihydroxy-3-methylpentanoate:NADP+ oxidoreductase (EC 1.1.1.86), encoded by ilvC [C510_RS0102865].
- (S)-2-Aceto-2-hydroxybutanoate <=> (R)-3-Hydroxy-3-methyl-2-oxopentanoate in the cytosol. (S)-2-Aceto-2-hydroxybutanoate isomerase (EC 1.1.1.86, 5.4.99.3), encoded by ilvC [C510_RS0102865].
- (R)-2,3-Dihydroxy-3-methylbutanoate => 3-methyl-2-oxobutanoate + H2O in the cytosol. dihydroxy-acid dehydratase (2,3-dihydroxy-3-methylbutanoate) (EC 4.2.1.9), encoded by ilvD [C510_RS0102845].
- 3-Carboxy-3-hydroxy-4-methylpentanoate + CoA + H+ <=> 3-methyl-2-oxobutanoate + Acetyl-CoA + H2O in the cytosol. 3-methyl-2-oxobutanoate synthase (EC 2.3.3.13, 4.1.3.12), encoded by C510_RS0115380.
- 2-Oxoglutarate + L-valine <=> 3-methyl-2-oxobutanoate + L-glutamate in the cytosol. Valine Transaminase (EC 2.6.1.42, 2.6.1.6), encoded by C510_RS0101955.
- 2-Oxoglutarate + L-isoleucine <=> 3-methyl-2-oxopentanoate + L-glutamate in the cytosol. Isoleucine Transaminase (EC 2.6.1.42), encoded by C510_RS0101955.
- 3-methyl-2-oxopentanoate + CoA + NAD+ => 2-methylbutanoyl-CoA(4-) + CO2 + NADH in the cytosol. 2-oxoisovalerate dehydrogenase (acylating; 3-methyl-2-oxopentanoate) (EC 1.2.1.25), no gene assigned.
- 2-Oxoglutarate + L-leucine <=> 4-methyl-2-oxopentanoate + L-glutamate in the cytosol. Leucine Transaminase (EC 2.6.1.42, 2.6.1.6, 2.6.1.67), encoded by C510_RS0101955.
- 4-methyl-2-oxopentanoate + CoA + NAD+ <=> CO2 + Isovaleryl-CoA + NADH in the cytosol. 2-oxoisovalerate dehydrogenase (acylating; 4-methyl-2-oxopentaoate) (EC 1.2.1.25), no gene assigned.
- (R)-2,3-Dihydroxy-3-methylpentanoate => 3-methyl-2-oxopentanoate + H2O in the cytosol. Dihydroxy-acid dehydratase (2,3-dihydroxy-3-methylpentanoate) (EC 4.2.1.9), encoded by ilvD [C510_RS0102845].
- 3-Carboxy-2-hydroxy-4-methylpentanoate + NAD+ <=> 3-Carboxy-4-methyl-2-oxopentanoate + H+ + NADH in the cytosol. 3-isopropylmalate dehydrogenase (EC 1.1.1.85), encoded by leuB [C510_RS0115360].
- 3-Carboxy-2-hydroxy-4-methylpentanoate <=> 2-Isopropylmaleate + H2O in the cytosol. 3-isopropylmalate dehydratase (EC 4.2.1.33), encoded by leuD [C510_RS0115370] or leuC [C510_RS0115375] or (leuD [C510_RS0115370] and leuC [C510_RS0115375]).
- 2-Isopropylmaleate + H2O <=> 3-Carboxy-3-hydroxy-4-methylpentanoate in the cytosol. 2-isopropylmalate hydratase (EC 4.2.1.33), encoded by leuD [C510_RS0115370] or leuC [C510_RS0115375] or (leuC [C510_RS0115375] and leuD [C510_RS0115370]).
- (R)-2,3-Dihydroxy-3-methylbutanoate + NADP+ <=> (S)-2-Acetolactate + H+ + NADPH in the cytosol. ketol-acid reductoisomerase (2,3-dihydroxy-3-methylbutanoate) (EC 1.1.1.86), encoded by ilvC [C510_RS0102865].
- (S)-2-Acetolactate + Thiamine diphosphate <=> Hydroxy ethyl Thiamin diphosphate + Pyruvate in the cytosol. 2-Acetolactate pyruvate-lyase (carboxylating) (EC 2.2.1.6), encoded by ilvN [C510_RS0102855] and ilvB [C510_RS0102850].
- 2-Oxobutanoate + Hydroxy ethyl Thiamin diphosphate <=> (S)-2-Aceto-2-hydroxybutanoate + Thiamine diphosphate in the cytosol. (S)-2-Aceto-2-hydroxybutanoate pyruvate-lyase (carboxylating) (EC 2.2.1.6), encoded by ilvN [C510_RS0102855] and ilvB [C510_RS0102850].
- H+ + Pyruvate + Thiamine diphosphate => CO2 + Hydroxy ethyl Thiamin diphosphate in the cytosol. pyruvatethiamin diphosphate acetaldehydetransferase (EC 2.2.1.6), encoded by ilvB [C510_RS0102850] and ilvN [C510_RS0102855].
- (S)-2-Acetolactate <=> 2-Oxo-3-hydroxyisovalerate in the cytosol. (S)-2-Acetolactate isomerase (EC 5.4.99.3, 1.1.1.86), encoded by ilvC [C510_RS0102865].
- (R)-2,3-Dihydroxy-3-methylbutanoate + NADP+ <=> 2-Oxo-3-hydroxyisovalerate + H+ + NADPH in the cytosol. ketol-acid reductoisomerase (2,3-dihydroxy-3-methylbutanoate) (EC 1.1.1.86), encoded by ilvC [C510_RS0102865].
- 2 H2O + 3 L-leucine => CO2 + 2 Isocaproate + Isovalerate, 3-Methylbutanoate + 3 Ammonium in the cytosol. Leucine oxidation by gut bacteria, no gene assigned.
- H+ + (S)-methylmalonyl-CoA(5-) => CO2 + Propanoyl-CoA in the cytosol. Methylmalonyl Coenzyme A Decarboxylase (EC 4.1.1.9), encoded by C510_RS0106430 or C510_RS0106445.
- 4 H2O + 5 L-valine => CO2 + H+ + 6 Isobutyrate, 2-Methylpropanoate + 5 Ammonium in the cytosol. Valine oxidation by gut bacteria, no gene assigned.